Arginine biosynthesis - Lederbergia lenta
KEGG pathway blen00220
Organism: Lederbergia lenta (Prokaryotes > Bacteria > Bacilli > Lederbergia)
Projected from a reference pathway through KEGG orthologs, so not all of it need apply to this organism.
Class: Metabolism > Amino acid metabolism

[Ornithine biosynthesis, glutamate => ornithine (module M00028, complete in this genome)]
(1) L-Glutamate => N-Acetyl-L-glutamate. Acetyl-CoA + L-Glutamate <=> CoA + N-Acetyl-L-glutamate (R00259, EC 2.3.1.1). Catalysed by glutamate N-acetyltransferase / amino-acid N-acetyltransferase: argJ (NCTC4824_02386).
(2) N-Acetyl-L-glutamate => N-Acetyl-L-glutamate 5-phosphate. ATP + N-Acetyl-L-glutamate <=> ADP + N-Acetyl-L-glutamate 5-phosphate (R02649, EC 2.7.2.8). Catalysed by acetylglutamate kinase: argB (NCTC4824_02385).
(3) N-Acetyl-L-glutamate 5-phosphate => N-Acetyl-L-glutamate 5-semialdehyde. N-Acetyl-L-glutamate 5-semialdehyde + Orthophosphate + NADP+ <=> N-Acetyl-L-glutamate 5-phosphate + NADPH + H+ (R03443, EC 1.2.1.38). Catalysed by N-acetyl-gamma-glutamyl-phosphate reductase: argC (NCTC4824_02387).
(4) N-Acetyl-L-glutamate 5-semialdehyde => N-Acetylornithine. N-Acetylornithine + 2-Oxoglutarate <=> N-Acetyl-L-glutamate 5-semialdehyde + L-Glutamate (R02283, EC 2.6.1.11). Catalysed by acetylornithine/N-succinyldiaminopimelate aminotransferase: argD (NCTC4824_02384).
(5) N-Acetylornithine <=> L-Ornithine. N-Acetylornithine + L-Glutamate <=> L-Ornithine + N-Acetyl-L-glutamate (R02282, EC 2.3.1.35). Catalysed by glutamate N-acetyltransferase / amino-acid N-acetyltransferase: argJ.

[Arginine biosynthesis, ornithine => arginine (module M00844, complete in this genome)]
(1) Carbamoyl phosphate + L-Ornithine => L-Citrulline. Carbamoyl phosphate + L-Ornithine <=> Orthophosphate + L-Citrulline (R01398, EC 2.1.3.3). Catalysed by ornithine carbamoyltransferase: argF (NCTC4824_02381).
(2) L-Citrulline + L-Aspartate => N-(L-Arginino)succinate. ATP + L-Citrulline + L-Aspartate <=> AMP + Diphosphate + N-(L-Arginino)succinate (R01954, EC 6.3.4.5). Catalysed by argininosuccinate synthase: argG (NCTC4824_01376).
(3) N-(L-Arginino)succinate => L-Arginine + Fumarate. N-(L-Arginino)succinate <=> Fumarate + L-Arginine (R01086, EC 4.3.2.1). Catalysed by argininosuccinate lyase: argH (NCTC4824_01377).

[Ornithine-ammonia cycle (module M00978, partly present)]
(1) Ammonia => L-Glutamine. ATP + L-Glutamate + Ammonia <=> ADP + Orthophosphate + L-Glutamine (R00253, EC 6.3.1.2). Catalysed by glutamine synthetase: glnA (NCTC4824_02575).
(2) L-Glutamine => Carbamoyl phosphate. 2 ATP + L-Glutamine + HCO3- + H2O <=> 2 ADP + Orthophosphate + L-Glutamate + Carbamoyl phosphate (R00575, EC 6.3.5.5). Catalysed by carbamoyl-phosphate synthase large subunit: carB (NCTC4824_02382), pyrAB (NCTC4824_02726); carbamoyl-phosphate synthase small subunit: carA2 (NCTC4824_02383), carA (NCTC4824_02727).
(3) Carbamoyl phosphate => L-Citrulline. Reaction R01398 (argF), as in step 1 of module M00844.
(4) L-Citrulline => N-(L-Arginino)succinate. Reaction R01954 (argG), as in step 2 of module M00844.
(5) N-(L-Arginino)succinate => L-Arginine. Reaction R01086 (argH), as in step 3 of module M00844.
(6) L-Arginine => CO2 + Ammonia. Reaction R13308. No gene is listed for this step.

[Further reactions]
* L-Arginine => L-Ornithine + Urea. L-Arginine + H2O <=> L-Ornithine + Urea (R00551, EC 3.5.3.1). Catalysed by arginase: rocF (NCTC4824_00251).
* L-Glutamate <=> Ammonia. L-Glutamate + NAD+ + H2O <=> 2-Oxoglutarate + Ammonia + NADH + H+ (R00243, EC 1.4.1.2). Catalysed by glutamate dehydrogenase: rocG (NCTC4824_03259).
* L-Glutamate <=> Ammonia. L-Glutamate + NADP+ + H2O <=> 2-Oxoglutarate + Ammonia + NADPH + H+ (R00248, EC 1.4.1.4). Catalysed by glutamate dehydrogenase (NADP+): gdhA (NCTC4824_04041).
* L-Glutamine => Ammonia. L-Glutamine + H2O <=> L-Glutamate + Ammonia (R00256, EC 3.5.1.2, 6.3.5.5). Catalysed by glutaminase: glsA (NCTC4824_00550); carbamoyl-phosphate synthase large subunit: carB, pyrAB; carbamoyl-phosphate synthase small subunit: carA2, carA; phosphoribosylformylglycinamidine synthase subunit PurQ / glutaminase: purQ (NCTC4824_00906).
* Urea => Ammonia + HCO3-. Urea + 2 H2O <=> HCO3- + 2 Ammonia (R13420, EC 3.5.1.5). Catalysed by urease subunit alpha: ureC (NCTC4824_03360); urease subunit beta: ureB (NCTC4824_03361); urease subunit gamma: ureA (NCTC4824_03362).
* 2-Oxoglutarate => L-Glutamate. L-Aspartate + 2-Oxoglutarate <=> Oxaloacetate + L-Glutamate (R00355, EC 2.6.1.1). Catalysed by aspartate aminotransferase: aspB (NCTC4824_01971).

[Modules complete in this genome]
* Ornithine biosynthesis, glutamate => ornithine (M00028)
* Arginine biosynthesis, ornithine => arginine (M00844)
